1-deoxy-D-xylulose 5-phosphate biosynthesis in Streptomyces abyssalis

Class: Metabolic intermediate biosynthesis. Proteins placed by automatic annotation (unreviewed entries).

Sub-pathway: 1-deoxy-D-xylulose 5-phosphate from D-glyceraldehyde 3-phosphate and pyruvate
Step 1 of 1: 1-deoxy-D-xylulose-5-phosphate synthase (EC 2.2.1.7). Genes: dxs (AN215_28040, A0A1E7JJ15)
  D-glyceraldehyde 3-phosphate + pyruvate + H(+) = 1-deoxy-D-xylulose 5-phosphate + CO2 [RHEA:12605]
